A KEGG organism pathway
Organism: Lactiplantibacillus plantarum JDM1 (Prokaryotes > Bacteria > Bacilli > Lactiplantibacillus)
Derived from the reference map by orthology, which does not show that the pathway is active here.

Reactions:
- 2-Hydroxymuconate <=> gamma-Oxalocrotonate (R03966, EC 5.3.2.6). Catalysed by 4-oxalocrotonate tautomerase: xylH (JDM1_1441).
- 2-Carboxy-2,5-dihydro-5-oxofuran-2-acetate <=> 2-Oxo-2,3-dihydrofuran-5-acetate. 2-Carboxy-2,5-dihydro-5-oxofuran-2-acetate <=> 2-Oxo-2,3-dihydrofuran-5-acetate + CO2 (R03470, EC 4.1.1.44). Catalysed by 4-carboxymuconolactone decarboxylase: JDM1_2289, JDM1_2507.

Compounds on the reference map, across all species:
Pyruvate; Acetyl-CoA; Oxaloacetate; Acetaldehyde; Catechol; Succinyl-CoA; Phenol; 4-Hydroxybenzoate; Benzoate; 2,3-Dihydroxybenzoate; 3,4-Dihydroxybenzoate; Acetoacetyl-CoA; Benzoyl-CoA; Glutaryl-CoA; Hydroquinone; 3-Hydroxybenzoate; 2-Hydroxy-2,4-pentadienoate; 2,5-Dihydroxybenzoate; 2-Hydroxymuconate semialdehyde; 3-Oxoadipate; Crotonoyl-CoA; Pimeloyl-CoA; (S)-3-Hydroxybutanoyl-CoA; 3-Carboxy-cis,cis-muconate; 2-Carboxy-2,5-dihydro-5-oxofuran-2-acetate; Benzene; Resorcinol; 2-Maleylacetate; 3-Oxoadipyl-CoA; Glutaconyl-1-CoA; cis,cis-Muconate; 2-Hydroxymuconate; 4-Methoxybenzoate; Benzene-1,2,4-triol; 4-Hydroxybenzoyl-CoA; gamma-Oxalocrotonate; 2-Oxo-2,3-dihydrofuran-5-acetate; 4-Hydroxy-2-oxopentanoate; 2-Pyrone-4,6-dicarboxylate; 3-Hydroxy-cis,cis-muconate; 4-Oxocyclohexanecarboxylate; cis-1,2-Dihydrobenzene-1,2-diol; 4-Carboxy-4-hydroxy-2-oxoadipate; (1E,3E)-4-Hydroxybuta-1,3-diene-1,2,4-tricarboxylate; trans-4-Hydroxycyclohexanecarboxylate; (1E)-4-Oxobut-1-ene-1,2,4-tricarboxylate; 3-Carboxy-2-hydroxymuconate semialdehyde; 4-Carboxy-2-hydroxymuconate semialdehyde; 3-Carboxy-2,5-dihydro-5-oxofuran-2-acetate; 2-Hydroxy-2-hydropyrone-4,6-dicarboxylate; Parapyruvate; 4-Methylene-2-oxoglutarate; (1R,6S)-1,6-Dihydroxycyclohexa-2,4-diene-1-carboxylate; Cyclohexa-1,5-diene-1-carbonyl-CoA; 2-Aminobenzenesulfonate; 3-Sulfocatechol; 3-Hydroxypimeloyl-CoA; 3-Oxopimeloyl-CoA; 6-Carboxyhex-2-enoyl-CoA; 6-Hydroxycyclohex-1-ene-1-carbonyl-CoA; Cyclohexa-2,5-diene-1-carbonyl-CoA; Cyclohexa-1,4-diene-1-carbonyl-CoA; Cyclohex-1-ene-1-carbonyl-CoA; 2-Hydroxycyclohexane-1-carbonyl-CoA; 2-Oxocyclohexane-1-carbonyl-CoA; 6-Oxocyclohex-1-ene-1-carbonyl-CoA; Cyclohexane-1-carboxylate; Cyclohexane-1-carbonyl-CoA; 5-Carboxy-2-pentenoyl-CoA; (S)-5-Oxo-2,5-dihydrofuran-2-acetate; 3,4-Didehydroadipyl-CoA; 3,4-Didehydroadipyl-CoA semialdehyde; 2,3-Epoxy-2,3-dihydrobenzoyl-CoA; 2,6-Dihydroxybenzoate; cis-4-Hydroxycyclohexane-1-carboxylate; 4-Oxocyclohex-2-ene-1-carboxylate; 4-Oxocyclohex-2,5-dienecarboxylate

Name of this pathway: Benzoate degradation - Lactiplantibacillus plantarum JDM1
KEGG pathway lpj00362
Class: Metabolism > Xenobiotics biodegradation and metabolism

Related pathways:
- Glycolysis / Gluconeogenesis; Citrate cycle (TCA cycle); Tyrosine metabolism; Phenylalanine metabolism; Aminobenzoate degradation; Folate biosynthesis
